One subsystem of AGORA2 Bifidobacterium dentium Bd1, a genome-scale metabolic model of Bifidobacterium dentium Bd1, version 2.01: 3 reactions and 1 gene.

- 3-Hydroxy-OPC4-CoA + NAD+ ⇌ 3-Oxo-OPC4-CoA + H+ + NADH in the cytosol. 3-Hydroxy-OPC4-CoA :NAD+ Oxidoreductase, encoded by WP_003839729.1.
- 3-Hydroxy-OPC6-CoA + NAD+ ⇌ 3-Oxo-OPC6-CoA + H+ + NADH in the cytosol. 3-Hydroxy-OPC6-CoA:NAD+ Oxidoreductase, encoded by WP_003839729.1.
- 3-Hydroxy-OPC8-CoA + NAD+ ⇌ 3-Oxo-OPC8-CoA + H+ + NADH in the cytosol. 3-Hydroxy-OPC8-CoA:NAD+ Oxidoreductase, encoded by WP_003839729.1.

Subsystem: Fatty acid biosynthesis